NAD(+) biosynthesis in Methanospirillum purgamenti

Class: Cofactor biosynthesis. Proteins placed by automatic annotation (unreviewed entries).

Sub-pathway: NAD(+) from deamido-NAD(+) (ammonia route)
Step 1 of 1: NAD(+) synthase (EC 6.3.1.5). Genes: nadE (KHC33_03615, A0A8E7AZF5)
  deamido-NAD(+) + NH4(+) + ATP = AMP + diphosphate + NAD(+) + H(+) [RHEA:21188]

Sub-pathway: NAD(+) from nicotinamide D-ribonucleotide
Step 1 of 1: nicotinamide-nucleotide adenylyltransferase (EC 2.7.7.1). Genes: KHC33_02360 (A0A8E7AZ11)
  beta-nicotinamide D-ribonucleotide + ATP + H(+) = diphosphate + NAD(+) [RHEA:21360]

Sub-pathway: iminoaspartate from L-aspartate (dehydrogenase route)
Step 1 of 1: aspartate dehydrogenase (EC 1.4.1.21). Genes: nadX (KHC33_15825, A0A8E7AYQ4)
  L-aspartate + NADP(+) + H2O = oxaloacetate + NH4(+) + NADPH + H(+) [RHEA:11784]
  L-aspartate + NAD(+) + H2O = oxaloacetate + NH4(+) + NADH + H(+) [RHEA:11788]

Sub-pathway: nicotinate D-ribonucleotide from nicotinate
Step 1 of 1: nicotinate phosphoribosyltransferase (EC 6.3.4.21). Genes: KHC33_03650 (A0A8E7EKE8)
  5-phospho-alpha-D-ribose 1-diphosphate + nicotinate + ATP + H2O = nicotinate beta-D-ribonucleotide + ADP + phosphate + diphosphate [RHEA:36163]

Sub-pathway: nicotinate D-ribonucleotide from quinolinate
Step 1 of 1: nicotinate-nucleotide diphosphorylase (carboxylating) (EC 2.4.2.19). Genes: modD (KHC33_14295, A0A8E7AZT9), KHC33_15835 (A0A8E7B1R7)
  nicotinate beta-D-ribonucleotide + CO2 + diphosphate = quinolinate + 5-phospho-alpha-D-ribose 1-diphosphate + 2 H(+) [RHEA:12733]

Not placed at a step:
Other members. Genes: nadA (KHC33_15830, A0A8E7AWQ1), nadA (KHC33_15430, A0A8E7B064)
